One subsystem of 2315729.3 (emmamglass/ProbioticsAndWomensHealth), a genome-scale metabolic model of Paenibacillus ottowii: 4 reactions and 9 genes.
The model file names no subsystems; reactions are grouped by the subsystem or pathway that their identifiers have in BiGG, VMH, KEGG or MetaCyc, so a group may be only a fragment of its pathway.
The model names genes by KEGG entries, such as ppq:PPSQR21_002870. These are probably homologs, not this organism's own genes.

reaction | equation | compartment | EC | gene rule | PMID
primary_alcohol:NAD+ oxidoreductase | 1-Alcohol + NAD <-> RCHO + NADH + H+ | cytosol | 1.1.1.1, 1.1.1.71 | ppq:PPSQR21_002870 or ppoy:RE92_02740 or ppm:PPSC2_15245 or pgm:PGRAT_16040 or gmc:GY4MC1_3092 | -
Aldehyde:NAD+ oxidoreductase | H2O + NAD + RCHO <-> Fatty acid + NADH + 2 H+ | cytosol | 1.2.1.3, 1.2.1.5 | ppm:PPSC2_00395 or ppq:PPSQR21_037100 | -
Acetyl-Coa C-Acyltransferase, Putative / 3-Ketoacyl-Coa Thiolase, Putative | 2 Acetyl-CoA <-> Acetoacetyl-CoA + CoA | cytosol | 2.3.1.9 | ppoy:RE92_05825 | -
Probable Enoyl-Coa Hydratase/Isomerase | H2O + Crotonyl-CoA <-> (S)-3-Hydroxybutyryl-CoA | cytosol | 4.2.1.-, 4.2.1.17, 4.2.1.55 | dex:HWD60_13890 | -

Subsystem: Fatty Acid Degradation